B2M: predicted functional interactions
Reactome functional interaction network. Organism: Homo sapiens.

- B2M has a predicted functional interaction (classifier score) with CRYAB (0.92), PSMB9 (0.89), TAPBPL (0.88).